Organism: Hepatospora eriocheir. Proteins placed by automatic annotation (unreviewed entries).

Other members. Genes: HERIO_2059 (A0A1X0Q894)

Pathway: 5-methoxycarbonylmethyl-2-thiouridine-tRNA biosynthesis (trna modification) in Hepatospora eriocheir.
